inositol diphosphates biosynthesis

Organism: Oryza rufipogon
Source: OrufipogonCyc enzyme list, placed on PMN pathways by enzyme name (computationally predicted pathway/genome database)

Identifier: PWY-6369
Synonyms: diphosphorylated inositol polyphosphates biosynthesis; inositol pyrophosphates biosynthesis
Pathway class: Cyclitol Biosynthesis
Evidence in the reference record: computational

Summary (from the reference record of this pathway):
In the early 1990s, two groups working independently discovered a novel subgroup of the inositol phosphate signaling family in which diphosphate groups are added to D-myo-inositol 1,3,4,5,6-pentakisphosphate and 1D-myo-inositol 1,2,3,4,5,6-hexakisphosphate [PMID 8440693, 8382679], forming compounds that are now known as "inositol pyrophosphates" or "diphosphoinositol polyphosphates" [PMID 16429326]. These molecules have been reported to be involved in the regulation of vesicle trafficking [PMID 12391334], transcription [PMID 12828642], chemotaxis [PMID 13678580], telomere maintenance [PMID 15561716, 15665079], apoptosis [PMID 15533939, 11337497], and DNA repair [PMID 11851397], and to mediate environmental stress responses [PMID 11956213, 15316027, 15342793, 15936174].

The concentration of the molecules appear to be tightly regulated with an extremely rapid turnover [PMID 19326391]. By inhibiting the enzymes that remove the pyrophosphate groups (encoded by NUDT3, NUDT4, NUDT10 and NUDT11) it was possible to calculate that their cellular pools were normally turning over at least 10 times every 40 min [PMID 8343137].

The pathway that leads to the biosynthesis of inositol pyrophosphates has been illucidated. Two main classes of enzymes are involved in yeast and mammals: 5-kinases (encoded in mammals by IP6K1, IP6K2 and IP6K3, and in yeast by KcsI) [PMID 10574768, 11502751] and 1/3 kinases (encoded in mammals by PPIP5K1 and PPIP5K2 and in yeast by Vip1) [PMID 17412958, 18981179].

All of these enzymes can phosphorylate 1D-myo-inositol 1,2,3,4,5,6-hexakisphosphate, generating either 1D-myoinositol 5-diphosphate 1,2,3,4,6-pentakisphosphate (in the case of IP6K) or a mixture of 1D-myo-inositol 1-diphosphate 2,3,4,5,6-pentakisphosphate and 1D-myo-inositol 3-diphosphate 1,2,4,5,6-pentakisphosphate (in the case of PPIP5K). These compounds, which contain a single pyrophosphate, are also known simply as InsP7. In addition, each enzyme class can continue to phosphorylate the product of the other enzyme class, resulting in a mixture of 1D-myo-inositol 1,5-bis(diphosphate) 2,3,4,6-tetrakisphosphate and 3,5-bisdiphosphoinositol-1D-myo-inositol 2,3,4,6-tetrakisphosphate, also known as InsP8 [PMID 18981179].

Another inositol pyrophosphate that is found in cells is a diphospho-1D-myo-inositol tetrakisphosphate, whose exact stereomeric structure has not been defined yet. This compound is synthesized from D-myo-inositol 1,3,4,5,6-pentakisphosphate by the three IP6K [PMID 10827188], as well as the inositol 1,3,4,6-tetrakisphosphate 5-kinase (IPMK) [PMID 11226235].

Reaction steps:
1. ATP + D-myo-inositol 1,3,4,5,6-pentakisphosphate => ADP + phytate + H+ (EC 2.7.1.158; RXN-7163)
   enzyme: inositol-1,3,4,5,6-pentakisphosphate 2-kinase, encoded by ORUFI04G29990
2. ATP + phytate => ADP + 1D-myoinositol 5-diphosphate 1,2,3,4,6-pentakisphosphate (EC 2.7.4.21; 2.7.1.152-RXN)
   enzyme: inositol hexakisphosphate kinase, encoded by ORUFI01G36110, ORUFI03G31380
3. 1D-myoinositol 5-diphosphate 1,2,3,4,6-pentakisphosphate + ATP => 3,5-bisdiphosphoinositol-1D-myo-inositol 2,3,4,6-tetrakisphosphate + ADP (EC 2.7.4.24; RXN-10979)
   no enzyme is linked to this step in the database
4. ATP + phytate => ADP + 1D-myo-inositol 1-diphosphate 2,3,4,5,6-pentakisphosphate (EC 2.7.4.24; RXN-10972)
   enzyme: inositol hexakisphosphate 1-kinase, encoded by ORUFI01G36110, ORUFI03G31380
   follows step 1
5. 1D-myo-inositol 1-diphosphate 2,3,4,5,6-pentakisphosphate + ATP => 1D-myo-inositol 1,5-bis(diphosphate) 2,3,4,6-tetrakisphosphate + ADP (EC 2.7.4.21, 2.7.4.24; RXN-10974)
   enzyme: 1-diphosphoinositol pentakisphosphate 5-kinase, encoded by ORUFI01G36110, ORUFI03G31380
6. ATP + phytate + H+ => ADP + 1D-myo-inositol 3-diphosphate 1,2,4,5,6-pentakisphosphate (EC 2.7.4; RXN-10971)
   no enzyme is linked to this step in the database
   follows step 1
7. 1D-myo-inositol 3-diphosphate 1,2,4,5,6-pentakisphosphate + ATP => 3,5-bisdiphosphoinositol-1D-myo-inositol 2,3,4,6-tetrakisphosphate + ADP + H+ (EC 2.7.4.24; RXN-10973)
   no enzyme is linked to this step in the database
8. 1D-myoinositol 5-diphosphate 1,2,3,4,6-pentakisphosphate + ATP => 1D-myo-inositol 1,5-bis(diphosphate) 2,3,4,6-tetrakisphosphate + ADP (EC 2.7.4.24; 2.7.4.24-RXN)
   enzyme: 5-diphosphoinositol-pentakisphosphate 1-kinase, encoded by ORUFI01G36110, ORUFI03G31380
   follows step 2
9. ATP + D-myo-inositol 1,3,4,5,6-pentakisphosphate => a diphospho-1D-myo-inositol tetrakisphosphate + ADP (EC 2.7.1; RXN-4941)
   no enzyme is linked to this step in the database

Genes (3): ORUFI04G29990, ORUFI01G36110, ORUFI03G31380
